Purine metabolism - Glutamicibacter protophormiae
KEGG pathway gpr00230
Organism: Glutamicibacter protophormiae (Prokaryotes > Bacteria > Actinomycetota > Glutamicibacter)
Projected from a reference pathway through KEGG orthologs, so not all of it need apply to this organism.
Only part of this genome's gene assignments is listed here.
Class: Metabolism > Nucleotide metabolism

## De novo purine biosynthesis, PRPP + glutamine => IMP (module M00048, complete in this genome)
(1) 5-Phospho-alpha-D-ribose 1-diphosphate + L-Glutamine => 5-Phosphoribosylamine. 5-Phosphoribosylamine + Diphosphate + L-Glutamate <=> L-Glutamine + 5-Phospho-alpha-D-ribose 1-diphosphate + H2O (R01072, EC 2.4.2.14). Catalysed by amidophosphoribosyltransferase: JQN66_12890.
(2) 5-Phosphoribosylamine => 5'-Phosphoribosylglycinamide. ATP + 5-Phosphoribosylamine + Glycine <=> ADP + Orthophosphate + 5'-Phosphoribosylglycinamide (R04144, EC 6.3.4.13). Catalysed by phosphoribosylamine---glycine ligase: purD (JQN66_12870).
(3) 5'-Phosphoribosylglycinamide => 5'-Phosphoribosyl-N-formylglycinamide. 10-Formyltetrahydrofolate + 5'-Phosphoribosylglycinamide <=> Tetrahydrofolate + 5'-Phosphoribosyl-N-formylglycinamide (R04325, EC 2.1.2.2). Catalysed by phosphoribosylglycinamide formyltransferase 1: JQN66_03395.
(4) 5'-Phosphoribosyl-N-formylglycinamide => 2-(Formamido)-N1-(5'-phosphoribosyl)acetamidine. ATP + 5'-Phosphoribosyl-N-formylglycinamide + L-Glutamine + H2O <=> ADP + Orthophosphate + 2-(Formamido)-N1-(5'-phosphoribosyl)acetamidine + L-Glutamate (R04463, EC 6.3.5.3). Catalysed by phosphoribosylformylglycinamidine synthase subunit PurS: purS (JQN66_01555); phosphoribosylformylglycinamidine synthase subunit PurQ / glutaminase: purQ (JQN66_01550); phosphoribosylformylglycinamidine synthase subunit PurL: purL (JQN66_01545).
(5) 2-(Formamido)-N1-(5'-phosphoribosyl)acetamidine => Aminoimidazole ribotide. ATP + 2-(Formamido)-N1-(5'-phosphoribosyl)acetamidine <=> ADP + Orthophosphate + Aminoimidazole ribotide (R04208, EC 6.3.3.1). Catalysed by phosphoribosylformylglycinamidine cyclo-ligase: JQN66_12895.
(6) Aminoimidazole ribotide => 5-Carboxyamino-1-(5-phospho-D-ribosyl)imidazole. ATP + Aminoimidazole ribotide + HCO3- <=> ADP + Orthophosphate + 5-Carboxyamino-1-(5-phospho-D-ribosyl)imidazole (R07404, EC 6.3.4.18). Catalysed by 5-(carboxyamino)imidazole ribonucleotide synthase: JQN66_04055.
(7) 5-Carboxyamino-1-(5-phospho-D-ribosyl)imidazole <=> 1-(5-Phospho-D-ribosyl)-5-amino-4-imidazolecarboxylate (R07405, EC 5.4.99.18). Catalysed by 5-(carboxyamino)imidazole ribonucleotide mutase: purE (JQN66_04050).
(8) 1-(5-Phospho-D-ribosyl)-5-amino-4-imidazolecarboxylate <=> 1-(5'-Phosphoribosyl)-5-amino-4-(N-succinocarboxamide)-imidazole. ATP + 1-(5-Phospho-D-ribosyl)-5-amino-4-imidazolecarboxylate + L-Aspartate <=> ADP + Orthophosphate + 1-(5'-Phosphoribosyl)-5-amino-4-(N-succinocarboxamide)-imidazole (R04591, EC 6.3.2.6). Catalysed by phosphoribosylaminoimidazole-succinocarboxamide synthase: JQN66_12865.
(9) 1-(5'-Phosphoribosyl)-5-amino-4-(N-succinocarboxamide)-imidazole <=> 1-(5'-Phosphoribosyl)-5-amino-4-imidazolecarboxamide. 1-(5'-Phosphoribosyl)-5-amino-4-(N-succinocarboxamide)-imidazole <=> Fumarate + 1-(5'-Phosphoribosyl)-5-amino-4-imidazolecarboxamide (R04559, EC 4.3.2.2). Catalysed by adenylosuccinate lyase: purB (JQN66_14730).
(10) 1-(5'-Phosphoribosyl)-5-amino-4-imidazolecarboxamide => 1-(5'-Phosphoribosyl)-5-formamido-4-imidazolecarboxamide. 10-Formyltetrahydrofolate + 1-(5'-Phosphoribosyl)-5-amino-4-imidazolecarboxamide <=> Tetrahydrofolate + 1-(5'-Phosphoribosyl)-5-formamido-4-imidazolecarboxamide (R04560, EC 2.1.2.3). Catalysed by phosphoribosylaminoimidazolecarboxamide formyltransferase / IMP cyclohydrolase: purH (JQN66_03435).
(11) 1-(5'-Phosphoribosyl)-5-formamido-4-imidazolecarboxamide <=> IMP. IMP + H2O <=> 1-(5'-Phosphoribosyl)-5-formamido-4-imidazolecarboxamide (R01127, EC 3.5.4.10). Catalysed by phosphoribosylaminoimidazolecarboxamide formyltransferase / IMP cyclohydrolase: purH.

## Adenine ribonucleotide degradation, AMP => Urate (module M00958, complete in this genome)
(1) AMP => IMP. Reaction R00181.
(2) IMP => Inosine. IMP + H2O <=> Inosine + Orthophosphate (R01126, EC 3.1.3.5). Catalysed by 5'-nucleotidase: JQN66_01485; 5'-nucleotidase: JQN66_01070.
(3) From the substrate of step 1: AMP => Adenosine. AMP + H2O <=> Adenosine + Orthophosphate (R00183, EC 3.1.3.5). Catalysed by 5'-nucleotidase: JQN66_01485; 5'-nucleotidase: JQN66_01070.
(4) Adenosine => Inosine. Adenosine + H2O <=> Inosine + Ammonia (R01560, EC 3.5.4.4). Catalysed by adenosine deaminase: JQN66_03875; purine-nucleoside/S-methyl-5'-thioadenosine phosphorylase / adenosine deaminase: JQN66_10810.
(5) Inosine <=> Hypoxanthine. Inosine + Orthophosphate <=> Hypoxanthine + alpha-D-Ribose 1-phosphate (R01863, EC 2.4.2.1). Catalysed by purine-nucleoside phosphorylase: JQN66_04330; purine-nucleoside/S-methyl-5'-thioadenosine phosphorylase / adenosine deaminase: JQN66_10810.
(6) Hypoxanthine => Xanthine. Hypoxanthine + NAD+ + H2O <=> Xanthine + NADH + H+ (R01768, EC 1.17.1.4). Catalysed by xanthine dehydrogenase small subunit: JQN66_14850; xanthine dehydrogenase large subunit: xdhB (JQN66_14845).
(7) Xanthine => Urate. Xanthine + NAD+ + H2O <=> Urate + NADH + H+ (R02103, EC 1.17.1.4). Catalysed by xanthine dehydrogenase small subunit: JQN66_14850; xanthine dehydrogenase large subunit: xdhB.

## Guanine ribonucleotide biosynthesis, IMP => GDP,GTP (module M00050, complete in this genome)
(1) IMP => Xanthosine 5'-phosphate. IMP + NAD+ + H2O <=> Xanthosine 5'-phosphate + NADH + H+ (R01130, EC 1.1.1.205). Catalysed by IMP dehydrogenase: JQN66_11735, guaB (JQN66_11770).
(2) Xanthosine 5'-phosphate => GMP. ATP + Xanthosine 5'-phosphate + Ammonia <=> AMP + Diphosphate + GMP (R01230, EC 6.3.5.2). Catalysed by GMP synthase (glutamine-hydrolysing): guaA (JQN66_11720). Alternatively: ATP + Xanthosine 5'-phosphate + L-Glutamine + H2O <=> AMP + Diphosphate + GMP + L-Glutamate (R01231, EC 6.3.5.2). Catalysed by GMP synthase (glutamine-hydrolysing): guaA.
(3) GMP <=> GDP. ATP + GMP <=> ADP + GDP (R00332, EC 2.7.4.8). Catalysed by guanylate kinase: gmk (JQN66_08775).
(4) GDP <=> GTP. ATP + GDP <=> ADP + GTP (R00330, EC 2.7.4.6). Catalysed by nucleoside-diphosphate kinase: ndk (JQN66_09510).

## Adenine ribonucleotide biosynthesis, IMP => ADP,ATP (module M00049, complete in this genome)
(1) IMP => N6-(1,2-Dicarboxyethyl)-AMP. GTP + IMP + L-Aspartate <=> GDP + Orthophosphate + N6-(1,2-Dicarboxyethyl)-AMP (R01135, EC 6.3.4.4). Catalysed by adenylosuccinate synthase: JQN66_01225.
(2) N6-(1,2-Dicarboxyethyl)-AMP => AMP. N6-(1,2-Dicarboxyethyl)-AMP <=> Fumarate + AMP (R01083, EC 4.3.2.2). Catalysed by adenylosuccinate lyase: purB.
(3) AMP <=> ADP. ATP + AMP <=> 2 ADP (R00127, EC 2.7.4.3). Catalysed by adenylate kinase: JQN66_11935.
(4) ADP <=> ATP. ATP + NDP <=> ADP + Nucleoside triphosphate (R00331, EC 2.7.4.6). Catalysed by nucleoside-diphosphate kinase: ndk.

## Deoxyribonucleotide biosynthesis, ADP/GDP/CDP/UDP => dATP/dGTP/dCTP/dUTP (module M00053, complete in this genome)
(1) ADP => dADP. dADP + Thioredoxin disulfide + H2O <=> Thioredoxin + ADP (R02017, EC 1.17.4.1). Catalysed by ribonucleoside-diphosphate reductase alpha chain: nrdE (JQN66_09265); ribonucleoside-diphosphate reductase beta chain: nrdF (JQN66_09260).
(2) dADP <=> dATP. ATP + dADP <=> ADP + dATP (R01137, EC 2.7.4.6). Catalysed by nucleoside-diphosphate kinase: ndk.
(3) New starting compound: GDP => dGDP. dGDP + Thioredoxin disulfide + H2O <=> GDP + Thioredoxin (R02019, EC 1.17.4.1). Catalysed by ribonucleoside-diphosphate reductase alpha chain: nrdE; ribonucleoside-diphosphate reductase beta chain: nrdF.
(4) dGDP <=> dGTP. ATP + dGDP <=> ADP + dGTP (R01857, EC 2.7.4.6). Catalysed by nucleoside-diphosphate kinase: ndk.
(5) New starting compound: CDP => dCDP. dCDP + Thioredoxin disulfide + H2O <=> Thioredoxin + CDP (R02024, EC 1.17.4.1). Catalysed by ribonucleoside-diphosphate reductase alpha chain: nrdE; ribonucleoside-diphosphate reductase beta chain: nrdF.
(6) dCDP => dCTP. ATP + dCDP <=> ADP + dCTP (R02326, EC 2.7.4.6). Catalysed by nucleoside-diphosphate kinase: ndk.
(7) New starting compound: UDP => dUDP. dUDP + Thioredoxin disulfide + H2O <=> Thioredoxin + UDP (R02018, EC 1.17.4.1). Catalysed by ribonucleoside-diphosphate reductase alpha chain: nrdE; ribonucleoside-diphosphate reductase beta chain: nrdF.
(8) dUDP => dUTP. ATP + dUDP <=> ADP + dUTP (R02331, EC 2.7.4.6). Catalysed by nucleoside-diphosphate kinase: ndk.

## Guanine ribonucleotide degradation, GMP => Urate (module M00959, complete in this genome)
(1) GMP => Guanosine. GMP + H2O <=> Guanosine + Orthophosphate (R01227, EC 3.1.3.5). Catalysed by 5'-nucleotidase: JQN66_01485; 5'-nucleotidase: JQN66_01070.
(2) Guanosine <=> Guanine. Guanosine + Orthophosphate <=> Guanine + alpha-D-Ribose 1-phosphate (R02147, EC 2.4.2.1). Catalysed by purine-nucleoside phosphorylase: JQN66_04330; purine-nucleoside/S-methyl-5'-thioadenosine phosphorylase / adenosine deaminase: JQN66_10810.
(3) Guanine => Xanthine. Guanine + H2O <=> Xanthine + Ammonia (R01676, EC 3.5.4.3). Catalysed by guanine deaminase: JQN66_10735.
(4) Xanthine => Urate. Reaction R02103 (JQN66_14850, xdhB), as in step 7 of module M00958.

## Purine degradation, xanthine => urea (module M00546, partly present)
(1) Xanthine => Urate. Reaction R02103 (JQN66_14850, xdhB), as in step 7 of module M00958.
(2) Urate => 5-Hydroxyisourate. Urate + Oxygen + H2O <=> 5-Hydroxyisourate + Hydrogen peroxide (R02106, EC 1.7.3.3). Catalysed by urate oxidase: pucL (JQN66_17120).
(3) 5-Hydroxyisourate => 5-Hydroxy-2-oxo-4-ureido-2,5-dihydro-1H-imidazole-5-carboxylate. 5-Hydroxyisourate + H2O <=> 5-Hydroxy-2-oxo-4-ureido-2,5-dihydro-1H-imidazole-5-carboxylate (R06601, EC 3.5.2.17). Catalysed by 5-hydroxyisourate hydrolase: uraH (JQN66_17125).
(4) 5-Hydroxy-2-oxo-4-ureido-2,5-dihydro-1H-imidazole-5-carboxylate => (S)-Allantoin. 5-Hydroxy-2-oxo-4-ureido-2,5-dihydro-1H-imidazole-5-carboxylate <=> (S)-Allantoin + CO2 (R06604, EC 4.1.1.97). Catalysed by 2-oxo-4-hydroxy-4-carboxy-5-ureidoimidazoline decarboxylase: uraD (JQN66_17130).
(5) (S)-Allantoin <=> Allantoate. (S)-Allantoin + H2O <=> Allantoate (R02425, EC 3.5.2.5). Catalysed by allantoinase: allB (JQN66_16010).
(6) Allantoate <=> Urea. Reaction R02422.

## Further reactions
* D-Ribose 5-phosphate => 5-Phospho-alpha-D-ribose 1-diphosphate. ATP + D-Ribose 5-phosphate <=> AMP + 5-Phospho-alpha-D-ribose 1-diphosphate (R01049, EC 2.7.6.1). Catalysed by ribose-phosphate pyrophosphokinase: JQN66_04250.
* 1-(5'-Phosphoribosyl)-5-amino-4-imidazolecarboxamide <=> 5-Amino-4-imidazolecarboxyamide. 1-(5'-Phosphoribosyl)-5-amino-4-imidazolecarboxamide + Diphosphate <=> 5-Amino-4-imidazolecarboxyamide + 5-Phospho-alpha-D-ribose 1-diphosphate (R04378, EC 2.4.2.7). Catalysed by adenine phosphoribosyltransferase: JQN66_05890.
* Hypoxanthine => IMP. IMP + Diphosphate <=> Hypoxanthine + 5-Phospho-alpha-D-ribose 1-diphosphate (R01132, EC 2.4.2.8). Catalysed by hypoxanthine phosphoribosyltransferase: hpt (JQN66_00430).
* Adenine <=> Deoxyadenosine. Deoxyadenosine + Orthophosphate <=> Adenine + 2-Deoxy-D-ribose 1-phosphate (R02557, EC 2.4.2.1). Catalysed by purine-nucleoside phosphorylase: JQN66_04330.
* dAMP <=> dADP. ATP + dAMP <=> ADP + dADP (R01547, EC 2.7.4.3). Catalysed by adenylate kinase: JQN66_11935.
* dAMP <=> Deoxyadenosine. dAMP + H2O <=> Deoxyadenosine + Orthophosphate (R02088, EC 3.1.3.5). Catalysed by 5'-nucleotidase: JQN66_01485; 5'-nucleotidase: JQN66_01070.
* Deoxyadenosine => Deoxyinosine. Deoxyadenosine + H2O <=> Deoxyinosine + Ammonia (R02556, EC 3.5.4.4). Catalysed by adenosine deaminase: JQN66_03875.
* Deoxyinosine <=> Hypoxanthine. Deoxyinosine + Orthophosphate <=> Hypoxanthine + 2-Deoxy-D-ribose 1-phosphate (R02748, EC 2.4.2.1). Catalysed by purine-nucleoside phosphorylase: JQN66_04330.
* AMP <=> Adenine. AMP + Diphosphate <=> Adenine + 5-Phospho-alpha-D-ribose 1-diphosphate (R00190, EC 2.4.2.7). Catalysed by adenine phosphoribosyltransferase: JQN66_05890.
* Inosine => Hypoxanthine. Inosine + H2O <=> Hypoxanthine + D-Ribose (R01770, EC 3.2.2.1, 3.2.2.2). Catalysed by purine nucleosidase: JQN66_15745; inosine/uridine nucleosidase: JQN66_00190.
* Adenosine => Adenine. Adenosine + H2O <=> Adenine + D-Ribose (R01245, EC 3.2.2.1). Catalysed by purine nucleosidase: JQN66_15745.
* Adenosine <=> Adenine. Adenosine + Orthophosphate <=> Adenine + alpha-D-Ribose 1-phosphate (R01561, EC 2.4.2.1). Catalysed by purine-nucleoside phosphorylase: JQN66_04330; purine-nucleoside/S-methyl-5'-thioadenosine phosphorylase / adenosine deaminase: JQN66_10810.
* Xanthine => Xanthosine 5'-phosphate. Xanthosine 5'-phosphate + Diphosphate <=> Xanthine + 5-Phospho-alpha-D-ribose 1-diphosphate (R02142, EC 2.4.2.8). Catalysed by hypoxanthine phosphoribosyltransferase: hpt.
* Xanthosine 5'-phosphate => Xanthosine. Xanthosine 5'-phosphate + H2O <=> Xanthosine + Orthophosphate (R02719, EC 3.1.3.5). Catalysed by 5'-nucleotidase: JQN66_01485; 5'-nucleotidase: JQN66_01070.
* Xanthosine => Xanthine. Xanthosine + H2O <=> Xanthine + D-Ribose (R02143, EC 3.2.2.1). Catalysed by purine nucleosidase: JQN66_15745.
* Xanthosine <=> Xanthine. Xanthosine + Orthophosphate <=> Xanthine + alpha-D-Ribose 1-phosphate (R02297, EC 2.4.2.1). Catalysed by purine-nucleoside phosphorylase: JQN66_04330.
* (S)-Allantoin <=> (R)(-)-Allantoin (R03925, EC 5.1.99.3). Catalysed by allantoin racemase: JQN66_16035.
* (S)-Ureidoglycine => (S)-Ureidoglycolate. (S)-Ureidoglycine + H2O <=> (S)-Ureidoglycolate + Ammonia (R05554, EC 3.5.3.26). Catalysed by (S)-ureidoglycine aminohydrolase: JQN66_17000.
* ADP => P1,P4-Bis(5'-adenosyl)tetraphosphate. ADP + ATP <=> Orthophosphate + P1,P4-Bis(5'-adenosyl)tetraphosphate (R00126, EC 2.7.7.53). Catalysed by ATP adenylyltransferase: JQN66_09125.
* ATP => 3',5'-Cyclic AMP. ATP <=> 3',5'-Cyclic AMP + Diphosphate (R00089, EC 4.6.1.1). Catalysed by adenylate cyclase: JQN66_04455.
* 3',5'-Cyclic AMP => AMP. 3',5'-Cyclic AMP + H2O <=> AMP (R00191, EC 3.1.4.53). Catalysed by 3',5'-cyclic-AMP phosphodiesterase: JQN66_14625.
* Guanosine => Guanine. Guanosine + H2O <=> Guanine + D-Ribose (R01677, EC 3.2.2.1). Catalysed by purine nucleosidase: JQN66_15745.
* Guanine => GMP. GMP + Diphosphate <=> Guanine + 5-Phospho-alpha-D-ribose 1-diphosphate (R01229, EC 2.4.2.8). Catalysed by hypoxanthine phosphoribosyltransferase: hpt.
* dGTP => dGMP. dGTP + H2O <=> dGMP + Diphosphate (R01855, EC 3.6.1.-). Catalysed by XTP/dITP diphosphohydrolase: rdgB (JQN66_06710).
* dGMP <=> Deoxyguanosine. dGMP + H2O <=> Deoxyguanosine + Orthophosphate (R01968, EC 3.1.3.5). Catalysed by 5'-nucleotidase: JQN66_01485; 5'-nucleotidase: JQN66_01070.
* dGMP <=> dGDP. ATP + dGMP <=> ADP + dGDP (R02090, EC 2.7.4.8). Catalysed by guanylate kinase: gmk.
* N6-Succino-2-amino-2'-deoxyadenylate => dZMP. N6-Succino-2-amino-2'-deoxyadenylate <=> dZMP + Fumarate (R12851, EC 4.3.2.2). Catalysed by adenylosuccinate lyase: purB.
* dZMP => dZDP. dZMP + ATP <=> dZDP + ADP (R12852, EC 2.7.4.8). Catalysed by guanylate kinase: gmk.
* dZDP => dZTP. dZDP + ATP <=> dZTP + ADP (R12853, EC 2.7.4.6). Catalysed by nucleoside-diphosphate kinase: ndk.
* Deoxyguanosine <=> Guanine. Deoxyguanosine + Orthophosphate <=> Guanine + 2-Deoxy-D-ribose 1-phosphate (R01969, EC 2.4.2.1). Catalysed by purine-nucleoside phosphorylase: JQN66_04330.
* dGTP => Deoxyguanosine. dGTP + H2O <=> Deoxyguanosine + Triphosphate (R01856, EC 3.1.5.1). Catalysed by dGTPase: dgt (JQN66_03525), JQN66_04810.
* GTP => Guanosine 3'-diphosphate 5'-triphosphate. ATP + GTP <=> AMP + Guanosine 3'-diphosphate 5'-triphosphate (R00429, EC 2.7.6.5). Catalysed by GTP diphosphokinase / guanosine-3',5'-bis(diphosphate) 3'-diphosphatase: JQN66_08925; GTP pyrophosphokinase: JQN66_12285.
* Guanosine 3'-diphosphate 5'-triphosphate <=> Guanosine 3',5'-bis(diphosphate). Guanosine 3'-diphosphate 5'-triphosphate + H2O <=> Guanosine 3',5'-bis(diphosphate) + Orthophosphate (R03409, EC 3.6.1.11, 3.6.1.40). Catalysed by exopolyphosphatase / guanosine-5'-triphosphate,3'-diphosphate pyrophosphatase: JQN66_03905, JQN66_12715.
* Guanosine 3',5'-bis(diphosphate) <=> GDP. Guanosine 3',5'-bis(diphosphate) + H2O <=> GDP + Diphosphate (R00336, EC 3.1.7.2). Catalysed by GTP diphosphokinase / guanosine-3',5'-bis(diphosphate) 3'-diphosphatase: JQN66_08925.
* GTP => 3',5'-Cyclic GMP. GTP <=> 3',5'-Cyclic GMP + Diphosphate (R00434, EC 4.6.1.1). Catalysed by adenylate cyclase: JQN66_04455.
* IDP <=> ITP. ATP + IDP <=> ADP + ITP (R00722, EC 2.7.4.6). Catalysed by nucleoside-diphosphate kinase: ndk.
* ITP => IMP. ITP + H2O <=> IMP + Diphosphate (R00720, EC 3.6.1.66). Catalysed by XTP/dITP diphosphohydrolase: rdgB.
* alpha-D-Ribose 1-phosphate <=> D-Ribose 5-phosphate (R01057, EC 5.4.2.2). Catalysed by phosphoglucomutase: JQN66_00325.
* XTP => Xanthosine 5'-phosphate. XTP + H2O <=> Xanthosine 5'-phosphate + Diphosphate (R02720, EC 3.6.1.66). Catalysed by XTP/dITP diphosphohydrolase: rdgB.
* dIDP <=> dITP. ATP + dIDP <=> ADP + dITP (R03530, EC 2.7.4.6). Catalysed by nucleoside-diphosphate kinase: ndk.
* dITP => 2'-Deoxyinosine 5'-phosphate. dITP + H2O <=> 2'-Deoxyinosine 5'-phosphate + Diphosphate (R03531, EC 3.6.1.66). Catalysed by XTP/dITP diphosphohydrolase: rdgB.
* Sulfate => Adenylyl sulfate. ATP + Sulfate <=> Diphosphate + Adenylyl sulfate (R00529, EC 2.7.7.4). Catalysed by sulfate adenylyltransferase subunit 1: JQN66_09605; sulfate adenylyltransferase subunit 2: JQN66_09610.
* Adenylyl sulfate => P1,P4-Bis(5'-adenosyl)tetraphosphate. Adenylyl sulfate + ATP <=> Sulfate + P1,P4-Bis(5'-adenosyl)tetraphosphate (R01618, EC 2.7.7.53). Catalysed by ATP adenylyltransferase: JQN66_09125.

## Modules complete in this genome
* De novo purine biosynthesis, PRPP + glutamine => IMP (M00048)
* Adenine ribonucleotide biosynthesis, IMP => ADP,ATP (M00049)
* Guanine ribonucleotide biosynthesis, IMP => GDP,GTP (M00050)
* Deoxyribonucleotide biosynthesis, ADP/GDP/CDP/UDP => dATP/dGTP/dCTP/dUTP (M00053)
* PRPP biosynthesis, ribose-5P => PRPP (M00005)
* Guanine ribonucleotide degradation, GMP => Urate (M00959)
* Adenine ribonucleotide degradation, AMP => Urate (M00958)
